Organism: Medicago truncatula
Source: MapMan bin assignment (PLAZA 5.0)

Genes assigned to this bin (3):
- Medtr8g468400
- Medtr4g057345
- Medtr4g057340

MapMan bin: Cell cycle organisation > DNA replication > maturation > DNA ligase (LIG1)
Identifier: 13.2.4.3
Parent bin: Cell cycle organisation > DNA replication > maturation
